Dimethylallyl diphosphate biosynthesis in Sugiyamaella lignohabitans

Class: Isoprenoid biosynthesis. Proteins placed by automatic annotation (unreviewed entries).

Sub-pathway: dimethylallyl diphosphate from isopentenyl diphosphate
Step 1 of 1: isopentenyl-diphosphate Delta-isomerase (EC 5.3.3.2). Genes: IDI1 (AWJ20_636, A0A167D240)
  isopentenyl diphosphate = dimethylallyl diphosphate [RHEA:23284]
